Transport in Psychromicrobium lacuslunae
Subsystem of KBase model GCF_000950575.1, a genome-scale metabolic model of Psychromicrobium lacuslunae. It holds 59 reactions and 47 genes.
The model file names no subsystems; reactions are grouped by the subsystem or pathway that their identifiers have in BiGG, VMH, KEGG or MetaCyc, so a group may be only a fragment of its pathway.

- H2O [cytosol] + ATP [cytosol] + L-methionine R-oxide [extracellular space] -> ADP [cytosol] + Phosphate [cytosol] + H+ [cytosol] + L-methionine R-oxide [cytosol]. L-methionine R-oxide transport via ABC system, encoded by UM93_RS03010 and UM93_RS03000.
- H2O [cytosol] + ATP [cytosol] + Pb [cytosol] -> ADP [cytosol] + Phosphate [cytosol] + H+ [cytosol] + Pb [extracellular space]. Lead (Pb+2) ABC transporter, encoded by UM93_RS13360 and UM93_RS13355.
- Glycine [extracellular space] + H+ [extracellular space] <-> Glycine [cytosol] + H+ [cytosol]. glycine transport in/out via proton symport (EC 2.A.3.1.-), encoded by UM93_RS04375.
- H2O [cytosol] + ATP [cytosol] + L-alanylglycine [extracellular space] -> ADP [cytosol] + Phosphate [cytosol] + H+ [cytosol] + L-alanylglycine [cytosol]. oligopeptide-transporting ATPase (EC 3.6.3.23, 3.A.1.5.-), encoded by (UM93_RS02565 and UM93_RS16700) or (UM93_RS12255 and UM93_RS07865) or UM93_RS12250 or (UM93_RS08740 and UM93_RS06635) or (UM93_RS02545 and UM93_RS11730 and UM93_RS08750).
- H2O [cytosol] + ATP [cytosol] + ala-L-Thr-L [extracellular space] -> ADP [cytosol] + Phosphate [cytosol] + H+ [cytosol] + ala-L-Thr-L [cytosol]. Dipeptide transport via ABC system (ala-thr) (EC 3.A.1.5.-), encoded by (UM93_RS02565 and UM93_RS16700) or (UM93_RS12255 and UM93_RS07865) or UM93_RS12250 or (UM93_RS08740 and UM93_RS06635) or (UM93_RS02545 and UM93_RS11730 and UM93_RS08750).
- PPi [cytosol] + H+ [cytosol] -> PPi [extracellular space] + H+ [extracellular space]. phosphate ABC transporter permease protein, encoded by UM93_RS14375 and UM93_RS03670.
- H2O [cytosol] + ATP [cytosol] + ala-L-glu-L [extracellular space] -> ADP [cytosol] + Phosphate [cytosol] + H+ [cytosol] + ala-L-glu-L [cytosol]. Dipeptide transport via ABC system (ala-glu) (EC 3.A.1.5.-), encoded by (UM93_RS02565 and UM93_RS16700) or (UM93_RS12255 and UM93_RS07865) or UM93_RS12250 or (UM93_RS08740 and UM93_RS06635) or (UM93_RS02545 and UM93_RS11730 and UM93_RS08750).
- Phosphoenolpyruvate [cytosol] + Salicin [extracellular space] <-> Pyruvate [cytosol] + Salicin-6P [cytosol]. salicin transport via PEP:Pyr PTS, encoded by UM93_RS14940.
- H2O [cytosol] + ATP [cytosol] + Cys-Gly [extracellular space] -> ADP [cytosol] + Phosphate [cytosol] + H+ [cytosol] + Cys-Gly [cytosol]. oligopeptide-transporting ATPase (EC 3.6.3.23, 3.A.1.5.-), encoded by (UM93_RS02565 and UM93_RS16700) or (UM93_RS12255 and UM93_RS07865) or UM93_RS12250 or (UM93_RS08740 and UM93_RS06635) or (UM93_RS02545 and UM93_RS11730 and UM93_RS08750).
- H2O [cytosol] + ATP [cytosol] + Gly-Met [extracellular space] -> ADP [cytosol] + Phosphate [cytosol] + H+ [cytosol] + Gly-Met [cytosol]. oligopeptide-transporting ATPase (EC 3.6.3.23, 3.A.1.5.-), encoded by (UM93_RS02565 and UM93_RS16700) or (UM93_RS12255 and UM93_RS07865) or UM93_RS12250 or (UM93_RS08740 and UM93_RS06635) or (UM93_RS02545 and UM93_RS11730 and UM93_RS08750).
- 0.5 O2 [cytosol] + 2.5 H+ [cytosol] + Ubiquinol-8 [cytosol] -> H2O [cytosol] + 2.5 H+ [extracellular space] + Ubiquinone-8 [cytosol]. cytochrome oxidase bo3 (ubiquinol-8: 2.5 protons), encoded by (UM93_RS03135 and UM93_RS03140) or UM93_RS00275 or (UM93_RS05025 and UM93_RS05030) or UM93_RS17000.
- H2O [cytosol] + ATP [cytosol] + ala-L-asp-L [extracellular space] -> ADP [cytosol] + Phosphate [cytosol] + H+ [cytosol] + ala-L-asp-L [cytosol]. oligopeptide-transporting ATPase (EC 3.6.3.23, 3.A.1.5.-), encoded by (UM93_RS02565 and UM93_RS16700) or (UM93_RS12255 and UM93_RS07865) or UM93_RS12250 or (UM93_RS08740 and UM93_RS06635) or (UM93_RS02545 and UM93_RS11730 and UM93_RS08750).
- H2O [cytosol] + ATP [cytosol] + Gly-Phe [extracellular space] -> ADP [cytosol] + Phosphate [cytosol] + H+ [cytosol] + Gly-Phe [cytosol]. Gly-Phe ABC transporters (EC 3.A.1.5.-), encoded by (UM93_RS02565 and UM93_RS16700) or (UM93_RS12255 and UM93_RS07865) or UM93_RS12250 or (UM93_RS08740 and UM93_RS06635) or (UM93_RS02545 and UM93_RS11730 and UM93_RS08750).
- H+ [extracellular space] + D-Serine [extracellular space] <-> H+ [cytosol] + D-Serine [cytosol]. D-serine transport via proton symport (EC 2.A.3.1.-), encoded by UM93_RS04375.
- L-Serine [extracellular space] + H+ [extracellular space] <-> L-Serine [cytosol] + H+ [cytosol]. SERt2 (EC 2.A.42.-.-), encoded by UM93_RS04375.
- H2O [cytosol] + ATP [cytosol] + Ferrichrome [extracellular space] -> ADP [cytosol] + Phosphate [cytosol] + H+ [cytosol] + Ferrichrome [cytosol]. ferrichrome transport via ABC system, encoded by UM93_RS02375 and UM93_RS02380 and UM93_RS02385.
- H2O [cytosol] + ATP [cytosol] + Gly-Cys [extracellular space] -> ADP [cytosol] + Phosphate [cytosol] + H+ [cytosol] + Gly-Cys [cytosol]. Gly-Cys ABC transporters (EC 3.A.1.5.-), encoded by (UM93_RS02565 and UM93_RS16700) or (UM93_RS12255 and UM93_RS07865) or UM93_RS12250 or (UM93_RS08740 and UM93_RS06635) or (UM93_RS02545 and UM93_RS11730 and UM93_RS08750).
- H2O [cytosol] + ATP [cytosol] + Gly-Gln [extracellular space] -> ADP [cytosol] + Phosphate [cytosol] + H+ [cytosol] + Gly-Gln [cytosol]. oligopeptide-transporting ATPase (EC 3.6.3.23, 3.A.1.5.-), encoded by (UM93_RS02565 and UM93_RS16700) or (UM93_RS12255 and UM93_RS07865) or UM93_RS12250 or (UM93_RS08740 and UM93_RS06635) or (UM93_RS02545 and UM93_RS11730 and UM93_RS08750).
- H+ [extracellular space] + Allantoin [extracellular space] <-> H+ [cytosol] + Allantoin [cytosol]. allantoin transport in via proton symport, encoded by UM93_RS05240.
- H+ [extracellular space] + D-Alanine [extracellular space] <-> H+ [cytosol] + D-Alanine [cytosol]. D-alanine transport via proton symport (EC 2.A.3.1.-), encoded by UM93_RS04375 or UM93_RS04375.
- H+ [extracellular space] + Cytosine [extracellular space] <-> H+ [cytosol] + Cytosine [cytosol]. cytosine transport in via proton symport, encoded by UM93_RS05240.
- H+ [extracellular space] + Thiamin [extracellular space] <-> H+ [cytosol] + Thiamin [cytosol]. Thiamine transporter, encoded by UM93_RS05240.
- H2O [cytosol] + ATP [cytosol] + Thyminose [extracellular space] -> ADP [cytosol] + Phosphate [cytosol] + H+ [cytosol] + Thyminose [cytosol]. monosaccharide-transporting ATPase (EC 3.6.3.17), encoded by UM93_RS00320 and UM93_RS12460 and UM93_RS12455.
- Arsenate [cytosol] -> Arsenate [extracellular space]. Arsenate transporter, encoded by UM93_RS10455.
- Phosphate [cytosol] + H+ [cytosol] -> Phosphate [extracellular space] + H+ [extracellular space]. Inorganic phosphate transporter (EC 2.A.20.-.-), encoded by UM93_RS14375 and UM93_RS03670.
- Zn2+ [cytosol] + H+ [extracellular space] + K+ [extracellular space] <-> Zn2+ [extracellular space] + H+ [cytosol] + K+ [cytosol]. ZN2t4, encoded by UM93_RS14085.
- H2O [cytosol] + ATP [cytosol] + Gly-Tyr [extracellular space] -> ADP [cytosol] + Phosphate [cytosol] + H+ [cytosol] + Gly-Tyr [cytosol]. Gly-Try ABC transporters (EC 3.A.1.5.-), encoded by (UM93_RS02565 and UM93_RS16700) or (UM93_RS12255 and UM93_RS07865) or UM93_RS12250 or (UM93_RS08740 and UM93_RS06635) or (UM93_RS02545 and UM93_RS11730 and UM93_RS08750).
- H+ [cytosol] + Na+ [extracellular space] <-> H+ [extracellular space] + Na+ [cytosol]. Proton sodium antiport, encoded by UM93_RS00775 or (UM93_RS07000 and UM93_RS15520) or (UM93_RS07000 and UM93_RS15520).
- Co2+ [cytosol] <-> Co2+ [extracellular space]. cobalt transport in/out via permease (no H+), encoded by UM93_RS08890.
- H2O [cytosol] + ATP [cytosol] + L-Methionine S-oxide [extracellular space] -> ADP [cytosol] + Phosphate [cytosol] + H+ [cytosol] + L-Methionine S-oxide [cytosol]. L-methionine S-oxide transport via ABC system, encoded by UM93_RS03010 and UM93_RS03000.
- Cl- [cytosol] <-> Cl- [extracellular space]. chlorideion transport out via diffusion, encoded by UM93_RS14160.
- 2-Oxoglutarate [extracellular space] + H+ [extracellular space] <-> 2-Oxoglutarate [cytosol] + H+ [cytosol]. Transport of a-ketoglutarate, extracellular (EC 2.A.1.6.-), encoded by UM93_RS13695.
- H2O [cytosol] + ATP [cytosol] + Ala-Leu [extracellular space] -> ADP [cytosol] + Phosphate [cytosol] + H+ [cytosol] + Ala-Leu [cytosol]. oligopeptide-transporting ATPase (EC 3.6.3.23, 3.A.1.5.-), encoded by (UM93_RS02565 and UM93_RS16700) or (UM93_RS12255 and UM93_RS07865) or UM93_RS12250 or (UM93_RS08740 and UM93_RS06635) or (UM93_RS02545 and UM93_RS11730 and UM93_RS08750).
- H+ [extracellular space] + K+ [extracellular space] + Cd2+ [cytosol] <-> H+ [cytosol] + K+ [cytosol] + Cd2+ [extracellular space]. cadminum transport out via antiport, encoded by UM93_RS14085.
- D-Glucose [extracellular space] + H+ [cytosol] + D-Mannose [cytosol] <-> D-Glucose [cytosol] + H+ [extracellular space] + D-Mannose [extracellular space]. glucose/mannose:H+ permease, encoded by UM93_RS11475.
- H2O [cytosol] + ATP [cytosol] + gly-asp-L [extracellular space] -> ADP [cytosol] + Phosphate [cytosol] + H+ [cytosol] + gly-asp-L [cytosol]. oligopeptide-transporting ATPase (EC 3.6.3.23), encoded by (UM93_RS02565 and UM93_RS16700) or (UM93_RS12255 and UM93_RS07865) or UM93_RS12250 or (UM93_RS08740 and UM93_RS06635) or (UM93_RS02545 and UM93_RS11730 and UM93_RS08750).
- H+ [extracellular space] + HYXN [extracellular space] <-> H+ [cytosol] + HYXN [cytosol]. Hypoxanthine ion-coupled transport, encoded by UM93_RS15030.
- H2O [cytosol] + ATP [cytosol] + gly-pro-L [extracellular space] -> ADP [cytosol] + Phosphate [cytosol] + H+ [cytosol] + gly-pro-L [cytosol]. Dipeptide transport via ABC system (gly-pro-L) (EC 3.A.1.5.-), encoded by (UM93_RS02565 and UM93_RS16700) or (UM93_RS12255 and UM93_RS07865) or UM93_RS12250 or (UM93_RS08740 and UM93_RS06635) or (UM93_RS02545 and UM93_RS11730 and UM93_RS08750).
- 0.5 O2 [cytosol] + 6 H+ [cytosol] + 2 Cytochrome c2+ [cytosol] <-> H2O [cytosol] + 4 H+ [extracellular space] + 2 Cytochrome c3+ [cytosol]. cytochrome-c oxidase (H+/e- = 2) (EC 1.9.3.1), encoded by UM93_RS05040 and UM93_RS04990 and UM93_RS04995.
- H2O [cytosol] + ATP [cytosol] + D-Ribose [cytosol] -> ADP [cytosol] + Phosphate [cytosol] + H+ [cytosol] + D-Ribose [extracellular space]. D-ribose transport out via ABC system (EC 3.A.1.2.-), encoded by UM93_RS00320 and UM93_RS12460 and UM93_RS12455.
- H2O [cytosol] + ATP [cytosol] + Gly-Leu [extracellular space] -> ADP [cytosol] + Phosphate [cytosol] + H+ [cytosol] + Gly-Leu [cytosol]. Gly-Leu ABC transporters (EC 3.A.1.5.-), encoded by (UM93_RS02565 and UM93_RS16700) or (UM93_RS12255 and UM93_RS07865) or UM93_RS12250 or (UM93_RS08740 and UM93_RS06635) or (UM93_RS02545 and UM93_RS11730 and UM93_RS08750).
- H2O [cytosol] + ATP [cytosol] + BIOT [extracellular space] -> ADP [cytosol] + Phosphate [cytosol] + H+ [cytosol] + BIOT [cytosol]. Biotin ABC transporter, encoded by UM93_RS04025.
- O2 [extracellular space] <-> O2 [cytosol]. O2 transport via diffusion, no gene assigned.
- H2O [cytosol] + ATP [cytosol] + gly-glu-L [extracellular space] -> ADP [cytosol] + Phosphate [cytosol] + H+ [cytosol] + gly-glu-L [cytosol]. Dipeptide transport via ABC system (gly-glu), encoded by (UM93_RS02565 and UM93_RS16700) or (UM93_RS12255 and UM93_RS07865) or UM93_RS12250 or (UM93_RS08740 and UM93_RS06635) or (UM93_RS02545 and UM93_RS11730 and UM93_RS08750).
- H2O [cytosol] + ATP [cytosol] + Ala-Gln [extracellular space] -> ADP [cytosol] + Phosphate [cytosol] + H+ [cytosol] + Ala-Gln [cytosol]. oligopeptide-transporting ATPase (EC 3.6.3.23, 3.A.1.5.-), encoded by (UM93_RS02565 and UM93_RS16700) or (UM93_RS12255 and UM93_RS07865) or UM93_RS12250 or (UM93_RS08740 and UM93_RS06635) or (UM93_RS02545 and UM93_RS11730 and UM93_RS08750).
- H+ [extracellular space] + Uracil [extracellular space] <-> H+ [cytosol] + Uracil [cytosol]. Uracil permease (EC 2.A.40.-.-), encoded by UM93_RS05240 or UM93_RS14050.
- H2O [cytosol] + ATP [cytosol] + met-L-ala-L [extracellular space] -> ADP [cytosol] + Phosphate [cytosol] + H+ [cytosol] + met-L-ala-L [cytosol]. Dipeptide transport via ABC system (met-ala) (EC 3.A.1.5.-), encoded by (UM93_RS02565 and UM93_RS16700) or (UM93_RS12255 and UM93_RS07865) or UM93_RS12250 or (UM93_RS08740 and UM93_RS06635) or (UM93_RS02545 and UM93_RS11730 and UM93_RS08750).
- H2O [cytosol] + ATP [cytosol] + gly-asn-L [extracellular space] -> ADP [cytosol] + Phosphate [cytosol] + H+ [cytosol] + gly-asn-L [cytosol]. Dipeptide transport via ABC system (gly-asn) (EC 3.A.1.5.-), encoded by (UM93_RS02565 and UM93_RS16700) or (UM93_RS12255 and UM93_RS07865) or UM93_RS12250 or (UM93_RS08740 and UM93_RS06635) or (UM93_RS02545 and UM93_RS11730 and UM93_RS08750).
- H2O [cytosol] + ATP [cytosol] + Ala-His [extracellular space] -> ADP [cytosol] + Phosphate [cytosol] + H+ [cytosol] + Ala-His [cytosol]. oligopeptide-transporting ATPase (EC 3.6.3.23, 3.A.1.5.-), encoded by (UM93_RS02565 and UM93_RS16700) or (UM93_RS12255 and UM93_RS07865) or UM93_RS12250 or (UM93_RS08740 and UM93_RS06635) or (UM93_RS02545 and UM93_RS11730 and UM93_RS08750).
- CO2 [extracellular space] <-> CO2 [cytosol]. CO2 transporter via diffusion, no gene assigned.
- NH3 [extracellular space] -> NH3 [cytosol]. Ammonia transport via diffusion, no gene assigned.
- 4-Hydroxy-benzylalcohol [cytosol] -> 4-Hydroxy-benzylalcohol [extracellular space]. transport of 4-hydroxybenzyl alcohol [extraorganism-cytosol](passive), no gene assigned.
- Sulfate [extracellular space] + H+ [extracellular space] -> Sulfate [cytosol] + H+ [cytosol]. sulfate transport in via proton symport (EC 2.A.53.-.-), no gene assigned.
- H2O [cytosol] + ATP [cytosol] + Cu2+ [extracellular space] -> ADP [cytosol] + Phosphate [cytosol] + Cu2+ [cytosol] + H+ [cytosol]. Copper transport via ABC system, encoded by UM93_RS13360 and UM93_RS13355.
- H2O [cytosol] + ATP [cytosol] + Cu2+ [cytosol] -> ADP [cytosol] + Phosphate [cytosol] + Cu2+ [extracellular space] + H+ [cytosol]. Copper-transporting ATPase (EC 3.6.3.-, 3.6.3.4, 3.A.3.-.-), encoded by UM93_RS13360 and UM93_RS13355.
- H2O [cytosol] + ATP [cytosol] + Mg [extracellular space] -> ADP [cytosol] + Phosphate [cytosol] + H+ [cytosol] + Mg [cytosol]. Mg2+-importing ATPase (EC 3.6.3.2, 7.2.2.m), no gene assigned.
- Mg [cytosol] <-> Mg [extracellular space]. magnesium transport in/out via permease (no H+) (EC 1.A.35.-.-), encoded by UM93_RS08890.
- L-Proline [cytosol] <-> L-Proline [extracellular space]. EX_pro_L_e, encoded by UM93_RS14935.
- H+ [extracellular space] + L-Proline [extracellular space] <-> H+ [cytosol] + L-Proline [cytosol]. L-proline transport in via proton symport, encoded by UM93_RS14935.

Genes: UM93_RS03010, UM93_RS03000, UM93_RS13360, UM93_RS13355, UM93_RS04375, UM93_RS02565, UM93_RS16700, UM93_RS12255, UM93_RS07865, UM93_RS12250, UM93_RS08740, UM93_RS06635, UM93_RS02545, UM93_RS11730, UM93_RS08750, UM93_RS14375, UM93_RS03670, UM93_RS14940, UM93_RS03135, UM93_RS03140, UM93_RS00275, UM93_RS05025, UM93_RS05030, UM93_RS17000, UM93_RS02375, UM93_RS02380, UM93_RS02385, UM93_RS05240, UM93_RS00320, UM93_RS12460, UM93_RS12455, UM93_RS10455, UM93_RS14085, UM93_RS14935, UM93_RS00775, UM93_RS07000, UM93_RS15520, UM93_RS08890, UM93_RS14160, UM93_RS13695, UM93_RS11475, UM93_RS15030, UM93_RS05040, UM93_RS04990, UM93_RS04995, UM93_RS04025, UM93_RS14050